Propanoate metabolism - Luteimonas granuli
KEGG pathway lug00640
Organism: Luteimonas granuli (Prokaryotes > Bacteria > other Gammaproteobacteria > Luteimonas)
Derived from the reference map by orthology, which does not show that the pathway is active here.
Only part of this genome's gene assignments is listed here.
Class: Metabolism > Carbohydrate metabolism

[Methylcitrate cycle (module M00982, complete in this genome)]
(1) Oxaloacetate + Propanoyl-CoA <=> 2-Methylcitrate. 2-Methylcitrate + CoA <=> Propanoyl-CoA + Oxaloacetate + H2O (R00931, EC 2.3.3.5). Catalysed by 2-methylcitrate synthase: prpC (FPZ22_10900).
(2) 2-Methylcitrate => 2-Methyl-trans-aconitate. 2-Methylcitrate <=> 2-Methyl-trans-aconitate + H2O (R11263, EC 4.2.1.117). Catalysed by 2-methylcitrate dehydratase (2-methyl-trans-aconitate forming): acnD (FPZ22_05675).
(3) 2-Methyl-trans-aconitate <=> (Z)-But-2-ene-1,2,3-tricarboxylate (R11264, EC 5.3.3.-). Catalysed by 2-methylaconitate isomerase: prpF (FPZ22_05695).
(4) (Z)-But-2-ene-1,2,3-tricarboxylate <=> (2S,3R)-3-Hydroxybutane-1,2,3-tricarboxylate. (2S,3R)-3-Hydroxybutane-1,2,3-tricarboxylate <=> (Z)-But-2-ene-1,2,3-tricarboxylate + H2O (R04425, EC 4.2.1.99). Catalysed by aconitate hydratase 2 / 2-methylisocitrate dehydratase: acnB (FPZ22_00225); aconitate hydratase A / 2-methylisocitrate dehydratase: acnA (FPZ22_00210).
(5) (2S,3R)-3-Hydroxybutane-1,2,3-tricarboxylate <=> Succinate. (2S,3R)-3-Hydroxybutane-1,2,3-tricarboxylate <=> Pyruvate + Succinate (R00409, EC 4.1.3.30). Catalysed by isocitrate/methylisocitrate lyase: aceA (FPZ22_06665); methylisocitrate lyase: prpB (FPZ22_10895).
(6) Succinate => Fumarate. Quinone + Succinate <=> Hydroquinone + Fumarate (R02164, EC 1.3.5.1). Catalysed by succinate dehydrogenase iron-sulfur subunit: FPZ22_02260; succinate dehydrogenase cytochrome b subunit: sdhC (FPZ22_02275); succinate dehydrogenase membrane anchor subunit: sdhD (FPZ22_02270).
(7) Fumarate => (S)-Malate. (S)-Malate <=> Fumarate + H2O (R01082, EC 4.2.1.2). Catalysed by fumarate hydratase, class II: FPZ22_13250.
(8) (S)-Malate => Oxaloacetate. Reaction R00342 or R00361.

[Further reactions]
Propanoyl-CoA <=> Propionyladenylate. Propionyladenylate + CoA <=> AMP + Propanoyl-CoA (R00926, EC 6.2.1.1). Catalysed by acetyl-CoA synthetase: acs (FPZ22_07965).
Propionyladenylate <=> Propanoate. ATP + Propanoate <=> Diphosphate + Propionyladenylate (R01354, EC 6.2.1.1). Catalysed by acetyl-CoA synthetase: acs.
Propanoyl phosphate <=> Propanoyl-CoA. Propanoyl-CoA + Orthophosphate <=> Propanoyl phosphate + CoA (R00921, EC 2.3.1.8). Catalysed by phosphate acetyltransferase: FPZ22_05660.
Thiamin diphosphate + 2-Oxobutanoate => 2-(alpha-Hydroxypropyl)thiamine diphosphate. 2-Oxobutanoate + Thiamin diphosphate <=> 2-(alpha-Hydroxypropyl)thiamine diphosphate + CO2 (R10996, EC 1.2.4.4). Catalysed by 2-oxoisovalerate dehydrogenase E1 component subunit alpha: pdhA (FPZ22_09025).
2-(alpha-Hydroxypropyl)thiamine diphosphate + Enzyme N6-(lipoyl)lysine <=> Enzyme N6-(S-propyldihydrolipoyl)lysine + Thiamin diphosphate (R10997, EC 1.2.4.4). Catalysed by 2-oxoisovalerate dehydrogenase E1 component subunit alpha: pdhA.
Enzyme N6-(S-propyldihydrolipoyl)lysine => Enzyme N6-(dihydrolipoyl)lysine + Propanoyl-CoA. Propanoyl-CoA + Enzyme N6-(dihydrolipoyl)lysine <=> CoA + Enzyme N6-(S-propyldihydrolipoyl)lysine (R10998, EC 2.3.1.168). Catalysed by 2-oxoisovalerate dehydrogenase E2 component (dihydrolipoyl transacylase): FPZ22_09015.
Enzyme N6-(dihydrolipoyl)lysine => Enzyme N6-(lipoyl)lysine. Enzyme N6-(dihydrolipoyl)lysine + NAD+ <=> Enzyme N6-(lipoyl)lysine + NADH + H+ (R07618, EC 1.8.1.4). Catalysed by dihydrolipoyl dehydrogenase: lpdA (FPZ22_05970), lpdA (FPZ22_13215).
Acetyl-CoA => Malonyl-CoA. ATP + Acetyl-CoA + HCO3- <=> ADP + Orthophosphate + Malonyl-CoA (R00742, EC 6.4.1.2). Catalysed by acetyl-CoA carboxylase, biotin carboxylase subunit: accC (FPZ22_05420); acetyl-CoA carboxylase carboxyl transferase subunit beta: FPZ22_12765.
Succinate <=> Succinyl-CoA. ATP + Succinate + CoA <=> ADP + Orthophosphate + Succinyl-CoA (R00405, EC 6.2.1.5). Catalysed by succinyl-CoA synthetase alpha subunit: sucD (FPZ22_09940); succinyl-CoA synthetase beta subunit: sucC (FPZ22_09935).

[Modules complete in this genome]
Methylcitrate cycle (M00982)
